Organism: Gemmatimonas aurantiaca T-27. Proteins placed by automatic annotation (unreviewed entries).

Sub-pathway: D-glyceraldehyde 3-phosphate and beta-D-fructose 6-phosphate from D-ribose 5-phosphate and D-xylulose 5-phosphate (non-oxidative stage)
Step 2 of 3: transaldolase (EC 2.2.1.2). Genes: tal (GAU_1103, C1A7D5)
  D-sedoheptulose 7-phosphate + D-glyceraldehyde 3-phosphate = D-erythrose 4-phosphate + beta-D-fructose 6-phosphate [RHEA:17053]

Pathway: pentose phosphate pathway (carbohydrate degradation) in Gemmatimonas aurantiaca T-27.
